Organism: Eucalyptus grandis
Source: MapMan bin assignment (PLAZA 5.0)

Genes assigned to this bin (1):
- LOC104444525 (chromo domain-containing protein LHP1)

MapMan bin: Chromatin organisation > post-translational histone modification > PRC1 bifunctional histone ubiquitination and methylation reader complex > core components > modification reader component LHP1
Identifier: 12.3.6.1.4
Parent bin: Chromatin organisation > post-translational histone modification > PRC1 bifunctional histone ubiquitination and methylation reader complex > core components
